Cysteine biosynthesis in Calditerrivibrio nitroreducens DSM 19672

Genome GCF_000183405.1 (Deferribacterota); 2 of 8 orthologous groups present.

- CysE, Serine acetyltransferase (COG1045; EC 2.3.1.30): CALNI_RS03095 (WP_013450742.1, 219 aa), CALNI_RS09110 (WP_013451920.1, 216 aa)
  L-serine + acetyl-CoA = O-acetyl-L-serine + CoA
- CysK, Cysteine synthase (COG0031; EC 2.5.1.47): CALNI_RS02180 (WP_013450564.1, 315 aa)
  O-acetyl-L-serine + hydrogen sulfide = L-cysteine + acetate
Not found in this genome: CysN (COG2895), MET3 (COG2046), CysC (COG0529), CysH (COG0175), CysJ (COG0369), CysI (COG0155)
